# Naphthalene degradation - Micrococcus terreus
KEGG pathway mteu00626
Organism: Micrococcus terreus (Prokaryotes > Bacteria > Actinomycetota > Micrococcus)
Derived from the reference map by orthology, which does not show that the pathway is active here.
Class: Metabolism > Xenobiotics biodegradation and metabolism

## Reactions
* 1-Hydroxymethylnaphthalene => 1-Naphthaldehyde. 1-Hydroxymethylnaphthalene + NAD+ <=> 1-Naphthaldehyde + NADH + H+ (R06917, EC 1.1.1.1). Catalysed by alcohol dehydrogenase, propanol-preferring: adhP (R3I42_10270), R3I42_10755, R3I42_13815, R3I42_08960.
* (2-Naphthyl)methanol => 2-Naphthaldehyde. (2-Naphthyl)methanol + NAD+ <=> 2-Naphthaldehyde + NADH + H+ (R06927, EC 1.1.1.1). Catalysed by alcohol dehydrogenase, propanol-preferring: adhP, R3I42_10755, R3I42_13815, R3I42_08960.
